Pathway: Inositol phosphate metabolism - Proteus hauseri
KEGG pathway phau00562
Organism: Proteus hauseri (Prokaryotes > Bacteria > Enterobacteria > Proteus)
The steps and any description are KEGG's general ones. This genome's genes are matched to them by orthology.
Class: Metabolism > Carbohydrate metabolism

[Reactions]
1D-myo-Inositol 3-phosphate => myo-Inositol. 1D-myo-Inositol 3-phosphate + H2O <=> myo-Inositol + Orthophosphate (R01187, EC 3.1.3.25). Catalysed by myo-inositol-1(or 4)-monophosphatase: PH4a_01540.
Inositol 1-phosphate => myo-Inositol. Inositol 1-phosphate + H2O <=> myo-Inositol + Orthophosphate (R01185, EC 3.1.3.25). Catalysed by myo-inositol-1(or 4)-monophosphatase: PH4a_01540.
Glycerone phosphate => D-Glyceraldehyde 3-phosphate. D-Glyceraldehyde 3-phosphate <=> Glycerone phosphate (R01015, EC 5.3.1.1). Catalysed by triosephosphate isomerase (TIM): PH4a_07430.
myo-Inositol 4-phosphate => myo-Inositol. myo-Inositol 4-phosphate + H2O <=> myo-Inositol + Orthophosphate (R01186, EC 3.1.3.25). Catalysed by myo-inositol-1(or 4)-monophosphatase: PH4a_01540.
